Porphyrin metabolism - Treponema putidum
KEGG pathway tpk00860
Organism: Treponema putidum (Prokaryotes > Bacteria > Spirochaetota > Treponema)
Projected from a reference pathway through KEGG orthologs, so not all of it need apply to this organism.
Class: Metabolism > Metabolism of cofactors and vitamins

Cobalamin biosynthesis, anaerobic, uroporphyrinogen III => sirohydrochlorin => cobyrinate a,c-diamide (module M00924, partly present)
1) Uroporphyrinogen III => Precorrin 2. Reaction R03194. No gene is listed for this step.
2) Precorrin 2 => Sirohydrochlorin. Reaction R03947. No gene is listed for this step.
3) Sirohydrochlorin => Cobalt-sirohydrochlorin. Sirohydrochlorin + Cobalt ion <=> Cobalt-sirohydrochlorin + 2 H+ (R05807, EC 4.99.1.3). Catalysed by sirohydrochlorin cobaltochelatase: JO40_03440.
4) Cobalt-sirohydrochlorin => Cobalt-factor III. Cobalt-sirohydrochlorin + S-Adenosyl-L-methionine <=> Cobalt-factor III + S-Adenosyl-L-homocysteine (R05808, EC 2.1.1.151). Catalysed by precorrin-2/cobalt-factor-2 C20-methyltransferase: JO40_03445.
5) Cobalt-factor III => Cobalt-precorrin 4. S-Adenosyl-L-methionine + Cobalt-factor III + Reduced acceptor <=> S-Adenosyl-L-homocysteine + Cobalt-precorrin 4 + Acceptor (R11580, EC 2.1.1.272). Catalysed by precorrin-3B C17-methyltransferase / cobalt-factor III methyltransferase: JO40_02640.
6) Cobalt-precorrin 4 => Cobalt-precorrin 5A. Cobalt-precorrin 4 + S-Adenosyl-L-methionine <=> Cobalt-precorrin 5A + S-Adenosyl-L-homocysteine (R05810, EC 2.1.1.271). Catalysed by precorrin-4/cobalt-precorrin-4 C11-methyltransferase: cbiF (JO40_02680).
7) Cobalt-precorrin 5A => Cobalt-precorrin 5B. Cobalt-precorrin 5A + H2O <=> Cobalt-precorrin 5B + Acetaldehyde (R07772, EC 3.7.1.12). Catalysed by cobalt-precorrin 5A hydrolase: JO40_02675.
8) Cobalt-precorrin 5B => Cobalt-precorrin 6. Cobalt-precorrin 5B + S-Adenosyl-L-methionine <=> Cobalt-precorrin 6 + S-Adenosyl-L-homocysteine (R07773, EC 2.1.1.195). Catalysed by cobalt-precorrin-5B (C1)-methyltransferase: JO40_11365.
9) Cobalt-precorrin 6 => Cobalt-dihydro-precorrin 6. Cobalt-precorrin 6 + NADH + H+ <=> Cobalt-dihydro-precorrin 6 + NAD+ (R05812, EC 1.3.1.106). Catalysed by precorrin-6A/cobalt-precorrin-6A reductase: JO40_02635.
10) Cobalt-dihydro-precorrin 6 => Cobalt-precorrin 7. Cobalt-dihydro-precorrin 6 + S-Adenosyl-L-methionine <=> Cobalt-precorrin 7 + S-Adenosyl-L-homocysteine + CO2 (R07774, EC 2.1.1.196). Catalysed by cobalt-precorrin-6B (C15)-methyltransferase: JO40_08515.
11) Cobalt-precorrin 7 => Cobalt-precorrin 8. Cobalt-precorrin 7 + S-Adenosyl-L-methionine <=> Cobalt-precorrin 8 + S-Adenosyl-L-homocysteine (R07775, EC 2.1.1.289). Catalysed by cobalt-precorrin-7 (C5)-methyltransferase: JO40_08520.
12) Cobalt-precorrin 8 <=> Cobyrinate (R05814, EC 5.4.99.60). Catalysed by precorrin-8X/cobalt-precorrin-8 methylmutase: cbiC (JO40_02140).
13) Cobyrinate => Cob(II)yrinate a,c diamide. Cobyrinate + 2 L-Glutamine + 2 ATP + 2 H2O <=> Cob(II)yrinate a,c diamide + 2 L-Glutamate + 2 ADP + 2 Orthophosphate (R05815, EC 6.3.5.11). Catalysed by cobyrinic acid a,c-diamide synthase: JO40_03450.

Cobalamin biosynthesis, cobyrinate a,c-diamide => cobalamin (module M00122, partly present)
1) Cob(II)yrinate a,c diamide => Adenosyl cobyrinate a,c diamide. 2 ATP + 2 Cob(II)yrinate a,c diamide + [Reduced NADPH---hemoprotein reductase] <=> 2 Triphosphate + 2 Adenosyl cobyrinate a,c diamide + [Oxidized NADPH---hemoprotein reductase] (R12184, EC 2.5.1.17). Catalysed by cob(I)alamin adenosyltransferase: JO40_04595.
2) Adenosyl cobyrinate a,c diamide => Adenosyl cobyrinate hexaamide. Adenosyl cobyrinate a,c diamide + 4 L-Glutamine + 4 ATP + 4 H2O <=> Adenosyl cobyrinate hexaamide + 4 L-Glutamate + 4 Orthophosphate + 4 ADP (R05225, EC 6.3.5.10). Catalysed by adenosylcobyric acid synthase: JO40_07795.
3) Adenosyl cobyrinate hexaamide => Adenosyl cobinamide. ATP + Adenosyl cobyrinate hexaamide + (R)-1-Aminopropan-2-ol <=> ADP + Orthophosphate + Adenosyl cobinamide (R07302, EC 6.3.1.10). Catalysed by adenosylcobinamide-phosphate synthase: JO40_13200.
4) Adenosyl cobinamide => Adenosyl cobinamide phosphate. Reaction R05221 or R06558. No gene is listed for this step.
- Alternative to steps 3-4: Adenosyl cobyrinate hexaamide => Adenosyl cobinamide phosphate. Adenosyl cobyrinate hexaamide + D-1-Aminopropan-2-ol O-phosphate + ATP <=> Adenosyl cobinamide phosphate + ADP + Orthophosphate (R06529, EC 6.3.1.10). Catalysed by adenosylcobinamide-phosphate synthase: JO40_13200.
5) Adenosyl cobinamide phosphate => Adenosine-GDP-cobinamide. Reaction R05222. No gene is listed for this step.
6) New starting compound: Dimethylbenzimidazole => N1-(5-Phospho-alpha-D-ribosyl)-5,6-dimethylbenzimidazole. Nicotinate D-ribonucleotide + Dimethylbenzimidazole <=> Nicotinate + N1-(5-Phospho-alpha-D-ribosyl)-5,6-dimethylbenzimidazole + H+ (R04148, EC 2.4.2.21). Catalysed by nicotinate-nucleotide--dimethylbenzimidazole phosphoribosyltransferase: JO40_06810.
7) N1-(5-Phospho-alpha-D-ribosyl)-5,6-dimethylbenzimidazole => alpha-Ribazole. N1-(5-Phospho-alpha-D-ribosyl)-5,6-dimethylbenzimidazole + H2O <=> alpha-Ribazole + Orthophosphate (R04594, EC 3.1.3.73). Catalysed by alpha-ribazole phosphatase: JO40_08490.
8) Adenosine-GDP-cobinamide + alpha-Ribazole => Cobamide coenzyme. Cobamide coenzyme + GMP <=> Adenosine-GDP-cobinamide + alpha-Ribazole (R05223, EC 2.7.8.26). Catalysed by adenosylcobinamide-GDP ribazoletransferase: JO40_08495.

Cobalamin biosynthesis, aerobic, uroporphyrinogen III => precorrin 2 => cobyrinate a,c-diamide (module M00925, partly present)
1) Uroporphyrinogen III => Precorrin 2. Reaction R03194. No gene is listed for this step.
2) Precorrin 2 => Precorrin 3A. S-Adenosyl-L-methionine + Precorrin 2 <=> S-Adenosyl-L-homocysteine + Precorrin 3A + H+ (R03948, EC 2.1.1.130). Catalysed by precorrin-2/cobalt-factor-2 C20-methyltransferase: JO40_03445.
3) Precorrin 3A => Precorrin 3B. Reaction R05217. No gene is listed for this step.
4) Precorrin 3B => Precorrin 4. S-Adenosyl-L-methionine + Precorrin 3B <=> S-Adenosyl-L-homocysteine + Precorrin 4 (R05180, EC 2.1.1.131). Catalysed by precorrin-3B C17-methyltransferase / cobalt-factor III methyltransferase: JO40_02640.
5) Precorrin 4 => Precorrin 5. S-Adenosyl-L-methionine + Precorrin 4 <=> S-Adenosyl-L-homocysteine + Precorrin 5 (R05181, EC 2.1.1.133). Catalysed by precorrin-4/cobalt-precorrin-4 C11-methyltransferase: cbiF.
6) Precorrin 5 => Precorrin 6X. Reaction R05219. No gene is listed for this step.
7) Precorrin 6X => Precorrin 6Y. Precorrin 6Y + NADP+ <=> Precorrin 6X + NADPH + H+ (R05150, EC 1.3.1.54). Catalysed by precorrin-6A/cobalt-precorrin-6A reductase: JO40_02635.
8) Precorrin 6Y => Precorrin 8X. Reaction R05149. No gene is listed for this step.
9) Precorrin 8X <=> Hydrogenobyrinate (R05177, EC 5.4.99.61). Catalysed by precorrin-8X/cobalt-precorrin-8 methylmutase: cbiC.
10) Hydrogenobyrinate => Hydrogenobyrinate a,c diamide. Hydrogenobyrinate + 2 L-Glutamine + 2 ATP + 2 H2O <=> Hydrogenobyrinate a,c diamide + 2 Orthophosphate + 2 L-Glutamate + 2 ADP (R05224, EC 6.3.5.9). Catalysed by cobyrinic acid a,c-diamide synthase: JO40_03450.
11) Hydrogenobyrinate a,c diamide => Cob(II)yrinate a,c diamide. Reaction R05227. No gene is listed for this step.

Further reactions
- L-Glutamate => L-Glutamyl-tRNA(Glu). tRNA(Glu) + L-Glutamate + ATP <=> L-Glutamyl-tRNA(Glu) + Diphosphate + AMP (R05578, EC 6.1.1.17). Catalysed by glutamyl-tRNA synthetase: JO40_05335.
- Cob(I)yrinate a,c diamide => Adenosyl cobyrinate a,c diamide. Cob(I)yrinate a,c diamide + ATP <=> Adenosyl cobyrinate a,c diamide + Triphosphate (R05220, EC 2.5.1.17). Catalysed by cob(I)alamin adenosyltransferase: JO40_04595.
- Protoporphyrin => Magnesium protoporphyrin. ATP + Protoporphyrin + Magnesium cation + H2O <=> ADP + Orthophosphate + Magnesium protoporphyrin + 2 H+ (R03877, EC 6.6.1.1). Catalysed by magnesium chelatase subunit D: JO40_06645; magnesium chelatase subunit I: JO40_06650.
- Cob(I)alamin => Cobamide coenzyme. ATP + Cob(I)alamin <=> Triphosphate + Cobamide coenzyme (R01492, EC 2.5.1.17). Catalysed by cob(I)alamin adenosyltransferase: JO40_04595.
- L-Threonine O-3-phosphate => D-1-Aminopropan-2-ol O-phosphate. L-Threonine O-3-phosphate <=> D-1-Aminopropan-2-ol O-phosphate + CO2 (R06530, EC 4.1.1.81). Catalysed by threonine-phosphate decarboxylase: JO40_05820.
- Cobinamide => Adenosyl cobinamide. ATP + Cobinamide <=> Triphosphate + Adenosyl cobinamide (R07268, EC 2.5.1.17). Catalysed by cob(I)alamin adenosyltransferase: JO40_04595.
